Lipopolysaccharide biosynthesis in Bordetella genomosp. 2

Class: Bacterial outer membrane biogenesis. Proteins placed by automatic annotation (unreviewed entries).

Member: 3-deoxy-8-phosphooctulonate synthase (EC 2.5.1.55). Genes: kdsA (CAL24_06300, A0A261VZH9)
  D-arabinose 5-phosphate + phosphoenolpyruvate + H2O = 3-deoxy-alpha-D-manno-2-octulosonate-8-phosphate + phosphate [RHEA:14053]
